RUNX1 regulates transcription of genes involved in differentiation of keratinocytes

Organism: Danio rerio
Source: Reactome R-DRE-8939242; GO: regulation of keratinocyte differentiation (GO:0045616)

Inferred computationally, by protein orthology, from the curated human pathway; names of forms and residue numbers follow that pathway's proteins.

PMID: 21723253, 23034403, 15751268

Parent pathway: Transcriptional regulation by RUNX1

Steps:

Step 1: SERPINB13 binds CTSK
Inputs: Homologues of SERPINB13 + CTSK
Outputs: CTSK:SERPINB13
Compartment: lysosomal lumen
Where:
  Homologues of SERPINB13 = any of serpinb1l2(1-391), serpinb1(1-391)
  CTSK:SERPINB13 = complex of Homologues of SERPINB13, CTSK
PMID: 12504904

Members (3): ctsk, serpinb1, serpinb1l2